Lanosterol biosynthesis in Leiothrix lutea

Class: Terpene metabolism. Proteins placed by automatic annotation (unreviewed entries).

Sub-pathway: lanosterol from farnesyl diphosphate
Step 1 of 3: squalene synthase (EC 2.5.1.21). Genes: Fdft1 (LEILUT_R10121, A0A7L1ZKA9)
  2 (2E,6E)-farnesyl diphosphate + NADPH + H(+) = squalene + 2 diphosphate + NADP(+) [RHEA:32295]
  2 (2E,6E)-farnesyl diphosphate + NADH + H(+) = squalene + 2 diphosphate + NAD(+) [RHEA:32299]
  presqualene diphosphate + NADH + H(+) = squalene + diphosphate + NAD(+) [RHEA:22228]
  2 (2E,6E)-farnesyl diphosphate = presqualene diphosphate + diphosphate [RHEA:22672]
  presqualene diphosphate + NADPH + H(+) = squalene + diphosphate + NADP(+) [RHEA:22232]
Step 2 of 3: squalene monooxygenase (EC 1.14.14.17). Genes: Sqle (LEILUT_R09817, A0A7L1ZQF4)
  squalene + reduced [NADPH--hemoprotein reductase] + O2 = (S)-2,3-epoxysqualene + oxidized [NADPH--hemoprotein reductase] + H2O + H(+) [RHEA:25282]
